linoleate biosynthesis II (animals)

Organism: Solanum lycopersicum
Source: LycoCyc Gramene table (computationally predicted pathway/genome database)
The source copy stores no step order; order and directions below are inferred from shared metabolites.

Reaction steps:
1. oleate + coenzyme A + ATP => oleoyl-CoA + AMP + diphosphate (EC 6.2.1.3; RXN-9644)
   enzyme: long-chain-fatty-acid-CoA ligase, encoded by SGN-U567267, SGN-U585513, SGN-U573278, SGN-U570952, SGN-U588416, SGN-U569341, SGN-U578444
   enzyme: long-chain-fatty-acid-CoA ligase||long-chain-fatty-acid-CoA ligase||long-chain-fatty-acid-CoA ligase|| long-chain-fatty-acid-CoA ligase||long-chain-fatty-acid-CoA ligase, encoded by SGN-U587105, SGN-U575624, SGN-U588670, SGN-U575625, SGN-U570575, SGN-U600668
   enzyme: Putative long-chain-fatty-acid--CoA ligase, encoded by SGN-U580683
2. oleoyl-CoA + 2 ferrocytochrome b5 + dioxygen + 2 H+ => linoleoyl-CoA + 2 ferricytochrome b5 + 2 H2O (EC 1.14.19.6; RXN-9601)
   enzyme: omega-6-oleate desaturase, encoded by SGN-U591547, SGN-U574775, SGN-U574780, SGN-U590277, SGN-U604418, SGN-U574774, SGN-U588611, SGN-U574781, SGN-U574777, SGN-U591148, SGN-U588609, SGN-U564058, SGN-U574778, SGN-U580133, SGN-U577227, SGN-U574776
   enzyme: ω-6 fatty acid desaturase||ω-6 fatty acid desaturase||ω-6 fatty acid desaturase||ω-6 fatty acid desaturase||ω-6 fatty acid desaturase||ω-6 fatty acid desaturase||ω-6 fatty acid desaturase||ω-6 fatty acid desaturase||ω-6 fatty acid desaturase||omega-6 fatty acid desaturase, encoded by SGN-U575055

Genes (31): SGN-U567267, SGN-U587105, SGN-U575624, SGN-U585513, SGN-U573278, SGN-U570952, SGN-U588670, SGN-U575625, SGN-U570575, SGN-U588416, SGN-U569341, SGN-U578444, SGN-U600668, SGN-U580683, SGN-U591547, SGN-U574775, SGN-U574780, SGN-U590277, SGN-U604418, SGN-U575055, SGN-U574774, SGN-U588611, SGN-U574781, SGN-U574777, SGN-U591148, SGN-U588609, SGN-U564058, SGN-U574778, SGN-U580133, SGN-U577227, SGN-U574776

Identifier: PWY-6001
Pathway class: Linoleate Biosynthesis
Expected taxonomic range: Lipomyces; Insecta
